Organism: Triticum turgidum
Source: MapMan bin assignment (PLAZA 5.0)

Genes assigned to this bin (25):
TRITD1Av1G137050, TRITD1Bv1G131230, TRITD2Av1G279100, TRITD2Bv1G158360, TRITD2Bv1G243980, TRITD4Av1G195310, TRITD4Av1G195350, TRITD4Av1G195380, TRITD4Av1G222400, TRITD4Bv1G010620, TRITD4Bv1G010710, TRITD4Bv1G172070, TRITD5Av1G014330, TRITD5Av1G200190, TRITD5Av1G200200, TRITD5Bv1G002860, TRITD5Bv1G195300, TRITD5Bv1G195310, TRITD5Bv1G195400, TRITD6Av1G044170, TRITD6Av1G171740, TRITD6Bv1G002460, TRITD6Bv1G056680, TRITD6Bv1G074270, TRITD7Av1G008020

MapMan bin: Enzyme classification > EC_1 oxidoreductases > EC_1.13 oxidoreductase acting on single donor with incorporation of molecular oxygen (oxygenase)
Identifier: 50.1.12
Parent bin: Enzyme classification > EC_1 oxidoreductases
